Peptidoglycan biosynthesis in Protaetiibacter intestinalis

Class: Cell wall biogenesis. Proteins placed by automatic annotation (unreviewed entries).

Member: D-alanine--D-alanine ligase (EC 6.3.2.4). Genes: ddl (D7I47_05820, A0A387B2P5), ddl (D7I47_09850, A0A387B4G2), ddl (D7I47_02715, A0A387B684)
  2 D-alanine + ATP = D-alanyl-D-alanine + ADP + phosphate + H(+) [RHEA:11224]
Member: UDP-N-acetylmuramate dehydrogenase (EC 1.3.1.98). Genes: murB (D7I47_07680, A0A387B721)
  UDP-N-acetyl-alpha-D-muramate + NADP(+) = UDP-N-acetyl-3-O-(1-carboxyvinyl)-alpha-D-glucosamine + NADPH + H(+) [RHEA:12248]
Member: glutamate racemase (EC 5.1.1.3). Genes: murI (D7I47_10835, A0A387BJK0)
  L-glutamate = D-glutamate [RHEA:12813]
Member: UDP-N-acetylmuramoyl-L-alanine--D-glutamate ligase (EC 6.3.2.9). Genes: murD (D7I47_13715, A0A387B9Z7)
  UDP-N-acetyl-alpha-D-muramoyl-L-alanine + D-glutamate + ATP = UDP-N-acetyl-alpha-D-muramoyl-L-alanyl-D-glutamate + ADP + phosphate + H(+) [RHEA:16429]
Member: UDP-N-acetylglucosamine 1-carboxyvinyltransferase (EC 2.5.1.7). Genes: murA (D7I47_09835, A0A387B9K5)
  phosphoenolpyruvate + UDP-N-acetyl-alpha-D-glucosamine = UDP-N-acetyl-3-O-(1-carboxyvinyl)-alpha-D-glucosamine + phosphate [RHEA:18681]
Member: UDP-N-acetylmuramate--L-alanine ligase (EC 6.3.2.8). Genes: murC (D7I47_13700, A0A387B633)
  UDP-N-acetyl-alpha-D-muramate + L-alanine + ATP = UDP-N-acetyl-alpha-D-muramoyl-L-alanine + ADP + phosphate + H(+) [RHEA:23372]
Member: UDP-N-acetylmuramoyl-tripeptide--D-alanyl-D-alanine ligase (EC 6.3.2.10). Genes: murF (D7I47_13725, A0A387BE79)
  D-alanyl-D-alanine + UDP-N-acetyl-alpha-D-muramoyl-L-alanyl-gamma-D-glutamyl-meso-2,6-diaminopimelate + ATP = UDP-N-acetyl-alpha-D-muramoyl-L-alanyl-gamma-D-glutamyl-meso-2,6-diaminopimeloyl-D-alanyl-D-alanine + ADP + phosphate + H(+) [RHEA:28374]
Member: phospho-N-acetylmuramoyl-pentapeptide-transferase (EC 2.7.8.13). Genes: mraY (D7I47_13720, A0A387BBX4)
  UDP-N-acetyl-alpha-D-muramoyl-L-alanyl-gamma-D-glutamyl-meso-2,6-diaminopimeloyl-D-alanyl-D-alanine + di-trans,octa-cis-undecaprenyl phosphate = di-trans,octa-cis-undecaprenyl diphospho-N-acetyl-alpha-D-muramoyl-L-alanyl-D-glutamyl-meso-2,6-diaminopimeloyl-D-alanyl-D-alanine + UMP [RHEA:28386]
Member: undecaprenyldiphospho-muramoylpentapeptide beta-N-acetylglucosaminyltransferase (EC 2.4.1.227). Genes: murG (D7I47_13705, A0A387BDM0)
  di-trans,octa-cis-undecaprenyl diphospho-N-acetyl-alpha-D-muramoyl-L-alanyl-D-glutamyl-meso-2,6-diaminopimeloyl-D-alanyl-D-alanine + UDP-N-acetyl-alpha-D-glucosamine = di-trans,octa-cis-undecaprenyl diphospho-[N-acetyl-alpha-D-glucosaminyl-(1->4)]-N-acetyl-alpha-D-muramoyl-L-alanyl-D-glutamyl-meso-2,6-diaminopimeloyl-D-alanyl-D-alanine + UDP + H(+) [RHEA:31227]
Other members. Genes: murE (D7I47_08235, A0A387B3T9)
